# Coenzyme metabolism > chlorophyll metabolism > chlorophyll catabolism > chlorophyll dephytylase (CLD)

Organism: Glycine max
Source: MapMan bin assignment (PLAZA 5.0)

Genes assigned to this bin (1):
- LOC100775473 (pheophytinase, chloroplastic)

Identifier: 7.13.2.2
Parent bin: Coenzyme metabolism > chlorophyll metabolism > chlorophyll catabolism
